# Lipid metabolism > phytosterol biosynthesis > phytosterol homeostasis

Organism: Brassica oleracea
Source: MapMan bin assignment (PLAZA 5.0)

Lipid metabolism > phytosterol biosynthesis > phytosterol homeostasis > regulatory protein (HISE1) (2):
BolC4t24244H BolC1t03731H

Identifier: 5.5.5
Parent bin: Lipid metabolism > phytosterol biosynthesis
Child terms with annotated genes: Lipid metabolism > phytosterol biosynthesis > phytosterol homeostasis > regulatory protein (HISE1) (2)
